Organism: Myroides indicus. Proteins placed by automatic annotation (unreviewed entries).

Other members. Genes: C8P70_103151 (A0A4V3E9B3)

Pathway: L-proline biosynthesis (amino-acid biosynthesis) in Myroides indicus.
